Lipid metabolism > fatty acid biosynthesis > acetyl-CoA generation > plastidial pyruvate dehydrogenase complex > E1 pyruvate dehydrogenase subcomplex
Ceratophyllum demersum, MapMan bin assignment (PLAZA 5.0)

Identifier: 5.1.2.2.1
Parent bin: Lipid metabolism > fatty acid biosynthesis > acetyl-CoA generation > plastidial pyruvate dehydrogenase complex
Child terms with annotated genes: Lipid metabolism > fatty acid biosynthesis > acetyl-CoA generation > plastidial pyruvate dehydrogenase complex > E1 pyruvate dehydrogenase subcomplex > subunit alpha (3); Lipid metabolism > fatty acid biosynthesis > acetyl-CoA generation > plastidial pyruvate dehydrogenase complex > E1 pyruvate dehydrogenase subcomplex > subunit beta (1)

Lipid metabolism > fatty acid biosynthesis > acetyl-CoA generation > plastidial pyruvate dehydrogenase complex > E1 pyruvate dehydrogenase subcomplex > subunit alpha (3):
CDE02G4262 CDE08G0084 CDE08G0646

Lipid metabolism > fatty acid biosynthesis > acetyl-CoA generation > plastidial pyruvate dehydrogenase complex > E1 pyruvate dehydrogenase subcomplex > subunit beta (1):
CDE01G0568
